Pathway: Porphyrin metabolism - Clostridium autoethanogenum
KEGG pathway cah00860
Organism: Clostridium autoethanogenum (Prokaryotes > Bacteria > Clostridia > Clostridium)
Derived from the reference map by orthology, which does not show that the pathway is active here.
Class: Metabolism > Metabolism of cofactors and vitamins

Cobalamin biosynthesis, anaerobic, uroporphyrinogen III => sirohydrochlorin => cobyrinate a,c-diamide (module M00924, complete in this genome)
Step 1: Uroporphyrinogen III => Precorrin 2. 2 S-Adenosyl-L-methionine + Uroporphyrinogen III <=> 2 S-Adenosyl-L-homocysteine + Precorrin 2 (R03194, EC 2.1.1.107). Catalysed by uroporphyrinogen III methyltransferase / synthase: cobA (CAETHG_1125).
Step 2: Precorrin 2 => Sirohydrochlorin. Precorrin 2 + NAD+ <=> Sirohydrochlorin + NADH + H+ (R03947, EC 1.3.1.76). Catalysed by precorrin-2 dehydrogenase: CAETHG_1127.
Step 3: Sirohydrochlorin => Cobalt-sirohydrochlorin. Sirohydrochlorin + Cobalt ion <=> Cobalt-sirohydrochlorin + 2 H+ (R05807, EC 4.99.1.3). Catalysed by sirohydrochlorin cobaltochelatase: CAETHG_1113.
Step 4: Cobalt-sirohydrochlorin => Cobalt-factor III. Cobalt-sirohydrochlorin + S-Adenosyl-L-methionine <=> Cobalt-factor III + S-Adenosyl-L-homocysteine (R05808, EC 2.1.1.151). Catalysed by precorrin-2/cobalt-factor-2 C20-methyltransferase: CAETHG_1117.
Step 5: Cobalt-factor III => Cobalt-precorrin 4. S-Adenosyl-L-methionine + Cobalt-factor III + Reduced acceptor <=> S-Adenosyl-L-homocysteine + Cobalt-precorrin 4 + Acceptor (R11580, EC 2.1.1.272). Catalysed by precorrin-3B C17-methyltransferase / cobalt-factor III methyltransferase: cobJ (CAETHG_1114).
Step 6: Cobalt-precorrin 4 => Cobalt-precorrin 5A. Cobalt-precorrin 4 + S-Adenosyl-L-methionine <=> Cobalt-precorrin 5A + S-Adenosyl-L-homocysteine (R05810, EC 2.1.1.271). Catalysed by precorrin-4/cobalt-precorrin-4 C11-methyltransferase: cobM (CAETHG_1116).
Step 7: Cobalt-precorrin 5A => Cobalt-precorrin 5B. Cobalt-precorrin 5A + H2O <=> Cobalt-precorrin 5B + Acetaldehyde (R07772, EC 3.7.1.12). Catalysed by cobalt-precorrin 5A hydrolase: cbiG (CAETHG_1115).
Step 8: Cobalt-precorrin 5B => Cobalt-precorrin 6. Cobalt-precorrin 5B + S-Adenosyl-L-methionine <=> Cobalt-precorrin 6 + S-Adenosyl-L-homocysteine (R07773, EC 2.1.1.195). Catalysed by cobalt-precorrin-5B (C1)-methyltransferase: cbiD (CAETHG_1120).
Step 9: Cobalt-precorrin 6 => Cobalt-dihydro-precorrin 6. Cobalt-precorrin 6 + NADH + H+ <=> Cobalt-dihydro-precorrin 6 + NAD+ (R05812, EC 1.3.1.106). Catalysed by precorrin-6A/cobalt-precorrin-6A reductase: CAETHG_1112.
Step 10: Cobalt-dihydro-precorrin 6 => Cobalt-precorrin 7. Cobalt-dihydro-precorrin 6 + S-Adenosyl-L-methionine <=> Cobalt-precorrin 7 + S-Adenosyl-L-homocysteine + CO2 (R07774, EC 2.1.1.196). Catalysed by cobalt-precorrin-6B (C15)-methyltransferase: cbiT (CAETHG_1118).
Step 11: Cobalt-precorrin 7 => Cobalt-precorrin 8. Cobalt-precorrin 7 + S-Adenosyl-L-methionine <=> Cobalt-precorrin 8 + S-Adenosyl-L-homocysteine (R07775, EC 2.1.1.289). Catalysed by cobalt-precorrin-7 (C5)-methyltransferase: cbiE (CAETHG_1119).
Step 12: Cobalt-precorrin 8 <=> Cobyrinate (R05814, EC 5.4.99.60). Catalysed by precorrin-8X/cobalt-precorrin-8 methylmutase: CAETHG_1121.
Step 13: Cobyrinate => Cob(II)yrinate a,c diamide. Cobyrinate + 2 L-Glutamine + 2 ATP + 2 H2O <=> Cob(II)yrinate a,c diamide + 2 L-Glutamate + 2 ADP + 2 Orthophosphate (R05815, EC 6.3.5.11). Catalysed by cobyrinic acid a,c-diamide synthase: CAETHG_1123.

Cobalamin biosynthesis, cobyrinate a,c-diamide => cobalamin (module M00122, complete in this genome)
Step 1: Cob(II)yrinate a,c diamide => Adenosyl cobyrinate a,c diamide. 2 ATP + 2 Cob(II)yrinate a,c diamide + [Reduced NADPH---hemoprotein reductase] <=> 2 Triphosphate + 2 Adenosyl cobyrinate a,c diamide + [Oxidized NADPH---hemoprotein reductase] (R12184, EC 2.5.1.17). Catalysed by cob(I)alamin adenosyltransferase: cobO (CAETHG_1110).
Step 2: Adenosyl cobyrinate a,c diamide => Adenosyl cobyrinate hexaamide. Adenosyl cobyrinate a,c diamide + 4 L-Glutamine + 4 ATP + 4 H2O <=> Adenosyl cobyrinate hexaamide + 4 L-Glutamate + 4 Orthophosphate + 4 ADP (R05225, EC 6.3.5.10). Catalysed by adenosylcobyric acid synthase: CAETHG_1130.
Step 3: Adenosyl cobyrinate hexaamide => Adenosyl cobinamide. ATP + Adenosyl cobyrinate hexaamide + (R)-1-Aminopropan-2-ol <=> ADP + Orthophosphate + Adenosyl cobinamide (R07302, EC 6.3.1.10). Catalysed by adenosylcobinamide-phosphate synthase: cbiB (CAETHG_1129).
Step 4: Adenosyl cobinamide => Adenosyl cobinamide phosphate. Adenosyl cobinamide + ATP <=> Adenosyl cobinamide phosphate + ADP (R05221, EC 2.7.1.156). Catalysed by adenosylcobinamide kinase / adenosylcobinamide-phosphate guanylyltransferase: cobU (CAETHG_1460). Alternatively: Adenosyl cobinamide + GTP <=> Adenosyl cobinamide phosphate + GDP (R06558, EC 2.7.1.156). Catalysed by adenosylcobinamide kinase / adenosylcobinamide-phosphate guanylyltransferase: cobU.
* Alternative to steps 3-4: Adenosyl cobyrinate hexaamide => Adenosyl cobinamide phosphate. Adenosyl cobyrinate hexaamide + D-1-Aminopropan-2-ol O-phosphate + ATP <=> Adenosyl cobinamide phosphate + ADP + Orthophosphate (R06529, EC 6.3.1.10). Catalysed by adenosylcobinamide-phosphate synthase: cbiB.
Step 5: Adenosyl cobinamide phosphate => Adenosine-GDP-cobinamide. Adenosyl cobinamide phosphate + GTP <=> Adenosine-GDP-cobinamide + Diphosphate (R05222, EC 2.7.7.62). Catalysed by adenosylcobinamide kinase / adenosylcobinamide-phosphate guanylyltransferase: cobU.
Step 6: New starting compound: Dimethylbenzimidazole => N1-(5-Phospho-alpha-D-ribosyl)-5,6-dimethylbenzimidazole. Nicotinate D-ribonucleotide + Dimethylbenzimidazole <=> Nicotinate + N1-(5-Phospho-alpha-D-ribosyl)-5,6-dimethylbenzimidazole + H+ (R04148, EC 2.4.2.21). Catalysed by nicotinate-nucleotide--dimethylbenzimidazole phosphoribosyltransferase: cobT (CAETHG_1122).
Step 7: N1-(5-Phospho-alpha-D-ribosyl)-5,6-dimethylbenzimidazole => alpha-Ribazole. N1-(5-Phospho-alpha-D-ribosyl)-5,6-dimethylbenzimidazole + H2O <=> alpha-Ribazole + Orthophosphate (R04594, EC 3.1.3.73). Catalysed by alpha-ribazole phosphatase: cobC (CAETHG_1462), cobC (CAETHG_0464).
Step 8: Adenosine-GDP-cobinamide + alpha-Ribazole => Cobamide coenzyme. Cobamide coenzyme + GMP <=> Adenosine-GDP-cobinamide + alpha-Ribazole (R05223, EC 2.7.8.26). Catalysed by adenosylcobinamide-GDP ribazoletransferase: cobS (CAETHG_1461).

Heme biosynthesis, plants and bacteria, glutamate => heme (module M00121, partly present)
Step 1: L-Glutamate => L-Glutamyl-tRNA(Glu). tRNA(Glu) + L-Glutamate + ATP <=> L-Glutamyl-tRNA(Glu) + Diphosphate + AMP (R05578, EC 6.1.1.17). Catalysed by glutamyl-tRNA synthetase: gltX (CAETHG_3423).
Step 2: L-Glutamyl-tRNA(Glu) => (S)-4-Amino-5-oxopentanoate. L-Glutamyl-tRNA(Glu) + NADPH + H+ <=> (S)-4-Amino-5-oxopentanoate + tRNA(Glu) + NADP+ (R04109, EC 1.2.1.70). Catalysed by glutamyl-tRNA reductase: hemA (CAETHG_2520).
Step 3: (S)-4-Amino-5-oxopentanoate => 5-Aminolevulinate. 5-Aminolevulinate <=> (S)-4-Amino-5-oxopentanoate (R02272, EC 5.4.3.8). Catalysed by glutamate-1-semialdehyde 2,1-aminomutase: hemL (CAETHG_2521).
Step 4: 5-Aminolevulinate => Porphobilinogen. 2 5-Aminolevulinate <=> Porphobilinogen + 2 H2O (R00036, EC 4.2.1.24). Catalysed by porphobilinogen synthase: hemB (CAETHG_1124).
Step 5: Porphobilinogen => Hydroxymethylbilane. 4 Porphobilinogen + H2O <=> Hydroxymethylbilane + 4 Ammonia (R00084, EC 2.5.1.61). Catalysed by hydroxymethylbilane synthase: hemC (CAETHG_1126).
Step 6: Hydroxymethylbilane => Uroporphyrinogen III. Hydroxymethylbilane <=> Uroporphyrinogen III + H2O (R03165, EC 4.2.1.75). Catalysed by uroporphyrinogen III methyltransferase / synthase: cobA.
Step 7: Uroporphyrinogen III => Coproporphyrinogen III. Uroporphyrinogen III <=> Coproporphyrinogen III + 4 CO2 (R03197, EC 4.1.1.37). Catalysed by uroporphyrinogen decarboxylase: CAETHG_0192, CAETHG_0197, CAETHG_4044.
Step 8: Coproporphyrinogen III => Protoporphyrinogen IX. Reaction R03220 or R06895. No gene is listed for this step.
Step 9: Protoporphyrinogen IX => Protoporphyrin. Reaction R03222 or R09489 or R12605. No gene is listed for this step.
Step 10: Protoporphyrin => Heme. Reaction R00310. No gene is listed for this step.

Cobalamin biosynthesis, aerobic, uroporphyrinogen III => precorrin 2 => cobyrinate a,c-diamide (module M00925, partly present)
Step 1: Uroporphyrinogen III => Precorrin 2. Reaction R03194 (cobA), as in step 1 of module M00924.
Step 2: Precorrin 2 => Precorrin 3A. S-Adenosyl-L-methionine + Precorrin 2 <=> S-Adenosyl-L-homocysteine + Precorrin 3A + H+ (R03948, EC 2.1.1.130). Catalysed by precorrin-2/cobalt-factor-2 C20-methyltransferase: CAETHG_1117.
Step 3: Precorrin 3A => Precorrin 3B. Reaction R05217. No gene is listed for this step.
Step 4: Precorrin 3B => Precorrin 4. S-Adenosyl-L-methionine + Precorrin 3B <=> S-Adenosyl-L-homocysteine + Precorrin 4 (R05180, EC 2.1.1.131). Catalysed by precorrin-3B C17-methyltransferase / cobalt-factor III methyltransferase: cobJ.
Step 5: Precorrin 4 => Precorrin 5. S-Adenosyl-L-methionine + Precorrin 4 <=> S-Adenosyl-L-homocysteine + Precorrin 5 (R05181, EC 2.1.1.133). Catalysed by precorrin-4/cobalt-precorrin-4 C11-methyltransferase: cobM.
Step 6: Precorrin 5 => Precorrin 6X. Reaction R05219. No gene is listed for this step.
Step 7: Precorrin 6X => Precorrin 6Y. Precorrin 6Y + NADP+ <=> Precorrin 6X + NADPH + H+ (R05150, EC 1.3.1.54). Catalysed by precorrin-6A/cobalt-precorrin-6A reductase: CAETHG_1112.
Step 8: Precorrin 6Y => Precorrin 8X. Reaction R05149. No gene is listed for this step.
Step 9: Precorrin 8X <=> Hydrogenobyrinate (R05177, EC 5.4.99.61). Catalysed by precorrin-8X/cobalt-precorrin-8 methylmutase: CAETHG_1121.
Step 10: Hydrogenobyrinate => Hydrogenobyrinate a,c diamide. Hydrogenobyrinate + 2 L-Glutamine + 2 ATP + 2 H2O <=> Hydrogenobyrinate a,c diamide + 2 Orthophosphate + 2 L-Glutamate + 2 ADP (R05224, EC 6.3.5.9). Catalysed by cobyrinic acid a,c-diamide synthase: CAETHG_1123.
Step 11: Hydrogenobyrinate a,c diamide => Cob(II)yrinate a,c diamide. Reaction R05227. No gene is listed for this step.

Further reactions
* Cob(I)yrinate a,c diamide => Adenosyl cobyrinate a,c diamide. Cob(I)yrinate a,c diamide + ATP <=> Adenosyl cobyrinate a,c diamide + Triphosphate (R05220, EC 2.5.1.17). Catalysed by cob(I)alamin adenosyltransferase: cobO.
* Uroporphyrinogen I => Coproporphyrinogen I. Uroporphyrinogen I <=> Coproporphyrinogen I + 4 CO2 (R04972, EC 4.1.1.37). Catalysed by uroporphyrinogen decarboxylase: CAETHG_0192, CAETHG_0197, CAETHG_4044.
* Fe2+ => Fe3+. Oxygen + 4 Fe2+ + 4 H+ <=> 4 Fe3+ + 2 H2O (R00078, EC 1.16.3.1). Catalysed by bacterioferritin: CAETHG_0047.
* Cob(I)alamin => Cobamide coenzyme. ATP + Cob(I)alamin <=> Triphosphate + Cobamide coenzyme (R01492, EC 2.5.1.17). Catalysed by cob(I)alamin adenosyltransferase: cobO.
* L-Threonine => L-Threonine O-3-phosphate. L-Threonine + ATP <=> L-Threonine O-3-phosphate + ADP (R06531, EC 2.7.1.177). Catalysed by L-threonine kinase: CAETHG_1111.
* L-Threonine O-3-phosphate => D-1-Aminopropan-2-ol O-phosphate. L-Threonine O-3-phosphate <=> D-1-Aminopropan-2-ol O-phosphate + CO2 (R06530, EC 4.1.1.81). Catalysed by threonine-phosphate decarboxylase: CAETHG_1128.
* Cobinamide => Adenosyl cobinamide. ATP + Cobinamide <=> Triphosphate + Adenosyl cobinamide (R07268, EC 2.5.1.17). Catalysed by cob(I)alamin adenosyltransferase: cobO.

Modules complete in this genome
* Cobalamin biosynthesis, cobyrinate a,c-diamide => cobalamin (M00122)
* Cobalamin biosynthesis, anaerobic, uroporphyrinogen III => sirohydrochlorin => cobyrinate a,c-diamide (M00924)
